Polypeptide chain elongation in Venustampulla echinocandica

Class: Protein biosynthesis. Proteins placed by automatic annotation (unreviewed entries).

Member. Genes: BP5553_04211 (A0A370TWG7)
  ATP + H2O = ADP + phosphate + H(+) [RHEA:13065]
Other members. Genes: MEF1 (BP5553_09878, A0A370TAY7)
